L-histidine biosynthesis in Vibrio halioticoli NBRC 102217

Class: Amino-acid biosynthesis. Proteins placed by automatic annotation (unreviewed entries).

Sub-pathway: L-histidine from 5-phospho-alpha-D-ribose 1-diphosphate
Step 1 of 9: ATP phosphoribosyltransferase (EC 2.4.2.17). Genes: hisG (VHA01S_044_00250, V5FFG7)
  1-(5-phospho-beta-D-ribosyl)-ATP + diphosphate = 5-phospho-alpha-D-ribose 1-diphosphate + ATP [RHEA:18473]
Step 3 of 9: phosphoribosyl-AMP cyclohydrolase (EC 3.5.4.19); phosphoribosyl-ATP diphosphatase (EC 3.6.1.31). Genes: hisI (VHA01S_044_00120, V5HMN1)
  1-(5-phospho-beta-D-ribosyl)-5'-AMP + H2O = 1-(5-phospho-beta-D-ribosyl)-5-[(5-phospho-beta-D-ribosylamino)methylideneamino]imidazole-4-carboxamide [RHEA:20049]
  1-(5-phospho-beta-D-ribosyl)-ATP + H2O = 1-(5-phospho-beta-D-ribosyl)-5'-AMP + diphosphate + H(+) [RHEA:22828]
Step 4 of 9: 1-(5-phosphoribosyl)-5-[(5-phosphoribosylamino)methylideneamino]imidazole-4-carboxamide isomerase (EC 5.3.1.16). Genes: hisA (VHA01S_044_00200, V5FFG4)
  1-(5-phospho-beta-D-ribosyl)-5-[(5-phospho-beta-D-ribosylamino)methylideneamino]imidazole-4-carboxamide = 5-[(5-phospho-1-deoxy-D-ribulos-1-ylimino)methylamino]-1-(5-phospho-beta-D-ribosyl)imidazole-4-carboxamide [RHEA:15469]
Step 5 of 9: imidazole glycerol-phosphate synthase (EC 4.3.2.10). Genes: hisF (VHA01S_044_00130, V5FLC5)
  5-[(5-phospho-1-deoxy-D-ribulos-1-ylimino)methylamino]-1-(5-phospho-beta-D-ribosyl)imidazole-4-carboxamide + L-glutamine = D-erythro-1-(imidazol-4-yl)glycerol 3-phosphate + 5-amino-1-(5-phospho-beta-D-ribosyl)imidazole-4-carboxamide + L-glutamate + H(+) [RHEA:24793]
Step 5 of 9: imidazole glycerol-phosphate synthase (EC 4.3.2.10); glutaminase (EC 3.5.1.2). Genes: hisH (VHA01S_044_00210, V5F4Y0)
  5-[(5-phospho-1-deoxy-D-ribulos-1-ylimino)methylamino]-1-(5-phospho-beta-D-ribosyl)imidazole-4-carboxamide + L-glutamine = D-erythro-1-(imidazol-4-yl)glycerol 3-phosphate + 5-amino-1-(5-phospho-beta-D-ribosyl)imidazole-4-carboxamide + L-glutamate + H(+) [RHEA:24793]
  L-glutamine + H2O = L-glutamate + NH4(+) [RHEA:15889]
Step 6 of 9: imidazoleglycerol-phosphate dehydratase (EC 4.2.1.19); histidinol-phosphatase (EC 3.1.3.15). Genes: hisB (VHA01S_044_00220, V5HMP0)
  D-erythro-1-(imidazol-4-yl)glycerol 3-phosphate = 3-(imidazol-4-yl)-2-oxopropyl phosphate + H2O [RHEA:11040]
  L-histidinol phosphate + H2O = L-histidinol + phosphate [RHEA:14465]
Step 7 of 9: histidinol-phosphate transaminase (EC 2.6.1.9). Genes: hisC (VHA01S_029_00090, V5FJE1), hisC (VHA01S_044_00230, V5FLD6)
  L-histidinol phosphate + 2-oxoglutarate = 3-(imidazol-4-yl)-2-oxopropyl phosphate + L-glutamate [RHEA:23744]
Step 9 of 9: histidinol dehydrogenase (EC 1.1.1.23). Genes: hisD (VHA01S_044_00240, V5FNW6)
  L-histidinol + 2 NAD(+) + H2O = L-histidine + 2 NADH + 3 H(+) [RHEA:20641]
